Photosystem II in Coraliomargarita akajimensis DSM 45221

Genome GCF_000025905.1 (Verrucomicrobiota); 1 of 26 orthologous groups present.

- PsbV, Photosystem II cytochrome c550, PsbV (COG5738): CAKA_RS15955 (WP_013043044.1, 151 aa)
Not found in this genome: PsbA (COG5716), PsbB (COG5717), PsbC (COG5718), PsbD (COG5719), PsbE (COG5720), PsbF (COG5721), PsbH (COG5722), PsbI (COG5723), PsbJ (COG5724), PsbK (COG5725), PsbL (COG5726), PsbM (COG5727), PsbN (COG5728), PsbO (COG5729), PsbP (COG5730), PsbT (COG5731), PsbW (COG5732), PsbX (COG5733), PsbY (COG5734), PsbZ (COG5735), Psb27 (COG5736), PsbU (COG5737), PsbQ (COG5739), THF1 (COG5740), Ycf12 (COG5741)
